# RNA biosynthesis > RNA polymerase II-dependent transcription > transcription co-activation > MEDIATOR complex > regulatory kinase module

Organism: Chenopodium quinoa
Source: MapMan bin assignment (MapMan store resource 546)

RNA biosynthesis > RNA polymerase II-dependent transcription > transcription co-activation > MEDIATOR complex > regulatory kinase module > component MED12 (2):
aur62004357-ra, aur62022565-ra

RNA biosynthesis > RNA polymerase II-dependent transcription > transcription co-activation > MEDIATOR complex > regulatory kinase module > component MED13 (3):
- aur62019164-ra
- aur62019165-ra
- aur62040904-ra

RNA biosynthesis > RNA polymerase II-dependent transcription > transcription co-activation > MEDIATOR complex > regulatory kinase module > component CDK8 (2):
- aur62000549-ra
- aur62006902-ra

RNA biosynthesis > RNA polymerase II-dependent transcription > transcription co-activation > MEDIATOR complex > regulatory kinase module > component CycC (2):
aur62001146-ra, aur62016530-ra

Identifier: 15.3.4.4.4
Parent bin: RNA biosynthesis > RNA polymerase II-dependent transcription > transcription co-activation > MEDIATOR complex
Child terms with annotated genes: RNA biosynthesis > RNA polymerase II-dependent transcription > transcription co-activation > MEDIATOR complex > regulatory kinase module > component MED12 (2); RNA biosynthesis > RNA polymerase II-dependent transcription > transcription co-activation > MEDIATOR complex > regulatory kinase module > component MED13 (3); RNA biosynthesis > RNA polymerase II-dependent transcription > transcription co-activation > MEDIATOR complex > regulatory kinase module > component CDK8 (2); RNA biosynthesis > RNA polymerase II-dependent transcription > transcription co-activation > MEDIATOR complex > regulatory kinase module > component CycC (2)
